Organism: Medicago truncatula
Source: MapMan bin assignment (PLAZA 5.0)

SWI-B complexes (3):
Medtr5g005200, Medtr5g018010, Medtr5g025500

Plastid nucleoid-associated activities (2):
Medtr8g069450 Medtr1g090853

MapMan bin: Chromatin organisation > organelle machinery
Identifier: 12.6
Parent bin: Chromatin organisation
Child terms with annotated genes: Chromatin organisation > organelle machinery > SWI-B chromatin-remodeling complexes (3); Chromatin organisation > organelle machinery > plastid nucleoid-associated activities (2)
